Pyridoxine 5'-phosphate biosynthesis in Aequorivita antarctica

Class: Cofactor biosynthesis. Proteins placed by automatic annotation (unreviewed entries).

Sub-pathway: pyridoxine 5'-phosphate from D-erythrose 4-phosphate
Step 3 of 5: phosphoserine transaminase (EC 2.6.1.52). Genes: serC (ESU54_03015, A0A5C6Z2I8)
  O-phospho-L-serine + 2-oxoglutarate = 3-phosphooxypyruvate + L-glutamate [RHEA:14329]
  4-(phosphooxy)-L-threonine + 2-oxoglutarate = (R)-3-hydroxy-2-oxo-4-phosphooxybutanoate + L-glutamate [RHEA:16573]
Step 5 of 5: pyridoxine 5'-phosphate synthase (EC 2.6.99.2). Genes: pdxJ (ESU54_15160, A0A5C6YXH3)
  3-amino-2-oxopropyl phosphate + 1-deoxy-D-xylulose 5-phosphate = pyridoxine 5'-phosphate + phosphate + 2 H2O + H(+) [RHEA:15265]
